Purine and Pyrimidine Biosynthesis in Nitrosomonas cryotolerans ATCC 49181
Subsystem of EMBL GEMs Nitrosomonas cryotolerans ATCC 49181, a genome-scale metabolic model of Nitrosomonas cryotolerans ATCC 49181. It holds 23 reactions and 20 genes.
The model file names no subsystems; reactions are grouped by the subsystem or pathway that their identifiers have in BiGG, VMH, KEGG or MetaCyc, so a group may be only a fragment of its pathway.

1. Adenylosuccinate synthase (ADSS), EC 6.3.4.4
   L-Aspartate + GTP + IMP => N6-(1,2-Dicarboxyethyl)-AMP + GDP + 2 H+ + Phosphate  (cytosol)
   Genes: WP_028462396.1

2. Adenylsuccinate lyase (ADSL1r), EC 4.3.2.2
   N6-(1,2-Dicarboxyethyl)-AMP <=> AMP + Fumarate  (cytosol)
   Genes: WP_028461468.1

3. Adenylosuccinate lyase (ADSL2r), EC 4.3.2.2
   (S)-2-[5-Amino-1-(5-phospho-D-ribosyl)imidazole-4-carboxamido]succinate <=> 5-Amino-1-(5-Phospho-D-ribosyl)imidazole-4-carboxamide + Fumarate  (cytosol)
   Genes: WP_028461468.1

4. Phosphoribosylaminoimidazolecarboxamide formyltransferase (AICART), EC 2.1.2.3
   10-Formyltetrahydrofolate + 5-Amino-1-(5-Phospho-D-ribosyl)imidazole-4-carboxamide <=> 5-Formamido-1-(5-phospho-D-ribosyl)imidazole-4-carboxamide + 5,6,7,8-Tetrahydrofolate  (cytosol)
   Genes: WP_028460583.1

5. IMP cyclohydrolase (IMPC), EC 3.5.4.10
   H2O + IMP <=> 5-Formamido-1-(5-phospho-D-ribosyl)imidazole-4-carboxamide  (cytosol)
   Genes: WP_028460583.1

6. Phosphoribosylglycinamide formyltransferase (GARFT), EC 2.1.2.2
   10-Formyltetrahydrofolate + N1-(5-Phospho-D-ribosyl)glycinamide <=> N2-Formyl-N1-(5-phospho-D-ribosyl)glycinamide + H+ + 5,6,7,8-Tetrahydrofolate  (cytosol)
   Genes: WP_028460819.1

7. Phosphoribosylformylglycinamidine synthase (PRFGS), EC 6.3.5.3
   ATP + N2-Formyl-N1-(5-phospho-D-ribosyl)glycinamide + L-Glutamine + H2O => ADP + 2-(Formamido)-N1-(5-phospho-D-ribosyl)acetamidine + L-Glutamate + H+ + Phosphate  (cytosol)
   Genes: WP_028461707.1

8. Phosphoribosylaminoimidazole synthase (PRAIS), EC 6.3.3.1
   ATP + 2-(Formamido)-N1-(5-phospho-D-ribosyl)acetamidine => ADP + 5-amino-1-(5-phospho-D-ribosyl)imidazole + 2 H+ + Phosphate  (cytosol)
   Genes: WP_028460820.1

9. Aspartate carbamoyltransferase (ASPCT), EC 2.1.3.2
   L-Aspartate + Carbamoyl phosphate => N-Carbamoyl-L-aspartate + H+ + Phosphate  (cytosol)
   Genes: WP_028461575.1

10. Dihydroorotase (DHORTS), EC 3.5.2.3
   (S)-Dihydroorotate + H2O <=> N-Carbamoyl-L-aspartate + H+  (cytosol)
   Genes: WP_028461356.1 or WP_028461574.1

11. CTP synthase (glutamine) (CTPS2), EC 6.3.4.2
   ATP + L-Glutamine + H2O + UTP => ADP + CTP + L-Glutamate + 2 H+ + Phosphate  (cytosol)
   Genes: WP_028461874.1

12. Dihydoorotic acid dehydrogenase (quinone8) (DHORD2)
   (S)-Dihydroorotate + Ubiquinone-8 => Orotate + Ubiquinol-8  (cytosol)
   Genes: WP_028461421.1

13. Orotate phosphoribosyltransferase (ORPT), EC 2.4.2.10
   Orotidine 5'-phosphate + Diphosphate <=> Orotate + 5-Phospho-alpha-D-ribose 1-diphosphate  (cytosol)
   Genes: WP_028460832.1

14. Glutamine phosphoribosyldiphosphate amidotransferase (GLUPRT), EC 2.4.2.14
   L-Glutamine + H2O + 5-Phospho-alpha-D-ribose 1-diphosphate => L-Glutamate + Diphosphate + 5-Phospho-beta-D-ribosylamine  (cytosol)
   Genes: WP_028461701.1

15. Phosphoribosylglycinamide synthase (PRAGSr), EC 6.3.4.13
   ATP + Glycine + 5-Phospho-beta-D-ribosylamine <=> ADP + N1-(5-Phospho-D-ribosyl)glycinamide + H+ + Phosphate  (cytosol)
   Genes: WP_028460584.1

16. GAR transformylase-T (GART), EC 2.1.2.-
   ATP + Formate + N1-(5-Phospho-D-ribosyl)glycinamide => ADP + N2-Formyl-N1-(5-phospho-D-ribosyl)glycinamide + H+ + Phosphate  (cytosol)

17. Dihydroorotic acid (menaquinone-8) (DHORD5)
   (S)-Dihydroorotate + Menaquinone 8 => Menaquinol 8 + Orotate  (cytosol)
   Genes: WP_028461421.1

18. Dihydoorotic acid dehydrogenase  irreversible (DHORDi), EC 1.3.99.11
   (S)-Dihydroorotate + O2 => Hydrogen peroxide + Orotate  (cytosol)
   Genes: WP_028461421.1

19. IMP dehydrogenase (IMPD), EC 1.1.1.205
   H2O + IMP + Nicotinamide adenine dinucleotide => H+ + Nicotinamide adenine dinucleotide - reduced + Xanthosine 5'-phosphate  (cytosol)
   Genes: WP_028461181.1 or WP_028462304.1

20. GMP synthase (GMPS), EC 6.3.5.2
   ATP + Ammonium + Xanthosine 5'-phosphate => AMP + GMP + 2 H+ + Diphosphate  (cytosol)
   Genes: WP_028460912.1

21. GMP synthase (GMPS2), EC 6.3.5.2
   ATP + L-Glutamine + H2O + Xanthosine 5'-phosphate => AMP + L-Glutamate + GMP + 2 H+ + Diphosphate  (cytosol)
   Genes: WP_028460912.1 or WP_028461180.1

22. Orotidine-5'-phosphate decarboxylase (OMPDC), EC 4.1.1.23
   H+ + Orotidine 5'-phosphate => CO2 + UMP  (cytosol)
   Genes: WP_028460691.1

23. Phosphoribosylaminoimidazolesuccinocarboxamide synthase (PRASCSi), EC 6.3.2.6
   5-amino-1-(5-phospho-D-ribosyl)imidazole-4-carboxylate + L-Aspartate + ATP => (S)-2-[5-Amino-1-(5-phospho-D-ribosyl)imidazole-4-carboxamido]succinate + ADP + H+ + Phosphate  (cytosol)
   Genes: WP_028460473.1

Genes: WP_028461468.1, WP_028462396.1, WP_028460583.1, WP_028461575.1, WP_028461874.1, WP_028461421.1, WP_028461356.1, WP_028461574.1, WP_028460819.1, WP_028461701.1, WP_028460912.1, WP_028461180.1, WP_028461181.1, WP_028462304.1, WP_028460691.1, WP_028460832.1, WP_028460584.1, WP_028460820.1, WP_028460473.1, WP_028461707.1